Carbohydrate-active enzymes of one genome, by CAZy family (locus or protein name [GenBank protein]).
Glycoside Hydrolases (GH) in 68 proteins; GlycosylTransferases (GT) in 39 proteins; Polysaccharide Lyases (PL) in 1 proteins; Carbohydrate Esterases (CE) in 6 proteins; Carbohydrate-Binding Modules (CBM) in 14 proteins

GH1
  WP5W18C01_10060 [BBS10912.1]
  WP5W18C01_25790 [BBS12485.1]
  WP5W18C01_14360 [BBS11342.1]
  WP5W18C01_32350 [BBS13141.1]
  WP5W18C01_23800 [BBS12286.1]
  WP5W18C01_07900 [BBS10696.1]
  WP5W18C01_12050 (CelA) [BBS11111.1]
GH2
  WP5W18C01_24740 (LacZ) [BBS12380.1]
  WP5W18C01_05990 (EbgA) [BBS10505.1]
GH3
  WP5W18C01_28900 (NagZ) [BBS12796.1]
  WP5W18C01_14440 [BBS11350.1]
  WP5W18C01_19710 [BBS11877.1]
GH4
  WP5W18C01_42150 [BBS14121.1]
  WP5W18C01_43440 [BBS14250.1]
  WP5W18C01_00210 [BBS09927.1]
  WP5W18C01_00880 [BBS09994.1]
  WP5W18C01_19410 [BBS11847.1]
GH5+CBM35
  WP5W18C01_23790 [BBS12285.1]
GH8
  WP5W18C01_02080 [BBS10114.1]
GH13
  WP5W18C01_17120 [BBS11618.1]
  WP5W18C01_24050 [BBS12311.1]
  WP5W18C01_42130 [BBS14119.1]
  WP5W18C01_01640 (MalS) [BBS10070.1]
GH18
  WP5W18C01_19070 [BBS11813.1]
GH18+CBM5
  WP5W18C01_34410 [BBS13347.1]
  WP5W18C01_40000 [BBS13906.1]
GH19+CBM73
  WP5W18C01_38140 [BBS13720.1]
GH20
  WP5W18C01_42090 [BBS14115.1]
GH23
  WP5W18C01_43900 [BBS14296.1]
  WP5W18C01_11490 (MltF) [BBS11055.1]
  WP5W18C01_07210 (MltC) [BBS10627.1]
  WP5W18C01_40230 [BBS13929.1]
  WP5W18C01_18310 (EmtA) [BBS11737.1]
GH23+CBM50+CBM50
  WP5W18C01_37930 (MltD) [BBS13699.1]
GH24
  WP5W18C01_16680 [BBS11574.1]
  WP5W18C01_02200 [BBS10126.1]
GH28
  WP5W18C01_12020 [BBS11108.1]
GH31
  WP5W18C01_00780 [BBS09984.1]
  WP5W18C01_32300 [BBS13136.1]
GH32
  WP5W18C01_08870 [BBS10793.1]
  WP5W18C01_30670 [BBS12973.1]
GH33
  WP5W18C01_24520 [BBS12358.1]
GH36
  WP5W18C01_05470 [BBS10453.1]
GH37
  WP5W18C01_02220 (TreF) [BBS10128.1]
  WP5W18C01_18330 (TreA) [BBS11739.1]
GH39
  WP5W18C01_15100 [BBS11416.1]
GH43
  WP5W18C01_38850 [BBS13791.1]
GH43+CBM91
  WP5W18C01_20250 [BBS11931.1]
GH63
  WP5W18C01_05940 [BBS10500.1]
GH73
  WP5W18C01_30370 (FlgJ) [BBS12943.1]
GH77
  WP5W18C01_03170 (MalQ) [BBS10223.1]
GH88
  WP5W18C01_07030 [BBS10609.1]
GH102
  WP5W18C01_09150 (MltA) [BBS10821.1]
GH103
  WP5W18C01_10220 [BBS10928.1]
GH105
  WP5W18C01_17400 [BBS11646.1]
  WP5W18C01_06290 [BBS10535.1]
  WP5W18C01_12000 [BBS11106.1]
GH108
  WP5W18C01_40020 [BBS13908.1]
GH154
  WP5W18C01_07010 [BBS10607.1]
GH186
  WP5W18C01_29310 (MdoG) [BBS12837.1]
GHnc
  WP5W18C01_P12010 [BBS14787.1]
  WP5W18C01_01650 [BBS10071.1]
  WP5W18C01_15760 [BBS11482.1]
  WP5W18C01_20000 [BBS11906.1]
GT1
  WP5W18C01_07090 [BBS10615.1]
GT2
  WP5W18C01_01270 [BBS10033.1]
  WP5W18C01_02480 (ArnC) [BBS10154.1]
  WP5W18C01_01380 [BBS10044.1]
  WP5W18C01_29300 (MdoH) [BBS12836.1]
  WP5W18C01_02630 [BBS10169.1]
  WP5W18C01_37610 [BBS13667.1]
  WP5W18C01_01230 [BBS10029.1]
  WP5W18C01_02060 (BcsA) [BBS10112.1]
  WP5W18C01_43350 [BBS14241.1]
GT4
  WP5W18C01_37620 [BBS13668.1]
  WP5W18C01_15200 (WbpY) [BBS11426.1]
  WP5W18C01_30820 [BBS12988.1]
  WP5W18C01_15210 [BBS11427.1]
  WP5W18C01_01300 [BBS10036.1]
  WP5W18C01_15050 [BBS11411.1]
  WP5W18C01_15040 [BBS11410.1]
  WP5W18C01_15090 [BBS11415.1]
  WP5W18C01_37630 [BBS13669.1]
  WP5W18C01_01290 [BBS10035.1]
GT4+GT4
  WP5W18C01_15190 [BBS11425.1]
GT5
  WP5W18C01_03090 (GlgA) [BBS10215.1]
GT9
  WP5W18C01_01330 [BBS10039.1]
  WP5W18C01_01310 [BBS10037.1]
  WP5W18C01_01320 [BBS10038.1]
GT19
  WP5W18C01_38180 (LpxB) [BBS13724.1]
GT20
  WP5W18C01_17370 [BBS11643.1]
GT26
  WP5W18C01_46020 (WecG) [BBS14508.1]
GT28
  WP5W18C01_39050 (MurG) [BBS13811.1]
GT30
  WP5W18C01_01240 [BBS10030.1]
GT35
  WP5W18C01_03100 [BBS10216.1]
  WP5W18C01_03160 [BBS10222.1]
GT51
  WP5W18C01_04840 (MtgA) [BBS10390.1]
  WP5W18C01_38500 (MrcB) [BBS13756.1]
  WP5W18C01_11760 [BBS11082.1]
  WP5W18C01_03460 (MrcA) [BBS10252.1]
GT56
  WP5W18C01_46040 (WecF) [BBS14510.1]
GT83
  WP5W18C01_02510 (ArnT) [BBS10157.1]
GT119
  WP5W18C01_39060 (FtsW) [BBS13812.1]
PL22
  WP5W18C01_27900 [BBS12696.1]
CE4
  WP5W18C01_23320 [BBS12238.1]
CE4+GH153
  WP5W18C01_43340 (PgaB) [BBS14240.1]
CE8
  WP5W18C01_32890 [BBS13195.1]
CE9
  WP5W18C01_05500 [BBS10456.1]
  WP5W18C01_33710 (NagA) [BBS13277.1]
CE11
  WP5W18C01_38990 (LpxC) [BBS13805.1]
CBM34+GH13
  WP5W18C01_36720 [BBS13578.1]
CBM48+GH13
  WP5W18C01_03060 (GlgB) [BBS10212.1]
  WP5W18C01_03070 (GlgX) [BBS10213.1]
CBM50
  WP5W18C01_08040 [BBS10710.1]
  WP5W18C01_09610 (NlpD) [BBS10867.1]
  WP5W18C01_06970 [BBS10603.1]
  WP5W18C01_17580 [BBS11664.1]
CBMnc
  WP5W18C01_27280 [BBS12634.1]

This is Klebsiella aerogenes WP5-W18-CRE-01.